Coenzyme metabolism > tetrapyrrol biosynthesis > chlorophyll metabolism > chlorophyll(ide) interconversions > chlorophyll b reductase complex
Chondrus crispus, MapMan bin assignment (Mercator4 X4, Ensembl Plants 39)

Identifier: 7.12.6.6.4
Parent bin: Coenzyme metabolism > tetrapyrrol biosynthesis > chlorophyll metabolism > chlorophyll(ide) interconversions
Child terms with annotated genes: Coenzyme metabolism > tetrapyrrol biosynthesis > chlorophyll metabolism > chlorophyll(ide) interconversions > chlorophyll b reductase complex > NOL component (1)

Coenzyme metabolism > tetrapyrrol biosynthesis > chlorophyll metabolism > chlorophyll(ide) interconversions > chlorophyll b reductase complex > NOL component (1):
- CHC_T00004615001 (hypothetical protein)
